Glutamate metabolism in Helicobacter typhlonius
Subsystem of EMBL GEMs Helicobacter typhlonius, a genome-scale metabolic model of Helicobacter typhlonius. It holds 5 reactions and 4 genes.
The model file names no subsystems; reactions are grouped by the subsystem or pathway that their identifiers have in BiGG, VMH, KEGG or MetaCyc, so a group may be only a fragment of its pathway.

1. Glutaminase, EC 6.3.5.5
   L-Glutamine + H2O => L-Glutamate + Ammonium  (periplasm)
   Genes: BN2458_RS08135 [WP_081951431_1]

2. Glutamine synthetase, EC 6.3.1.2
   ATP + L-Glutamate + Ammonium => ADP + L-Glutamine + H+ + Phosphate  (cytosol)
   Genes: glnA [WP_034343208_1]

3. Glutaminase, EC 6.3.5.5
   L-Glutamine + H2O => L-Glutamate + Ammonium  (cytosol)
   Genes: BN2458_RS08135 [WP_081951431_1]

4. Glutamate Decarboxylase, EC 4.1.1.15
   L-Glutamate + H+ => 4-Aminobutanoate + CO2  (cytosol)
   Genes: speA [WP_058122095_1]

5. Glutamate dehydrogenase (NADP), EC 1.4.1.4
   L-Glutamate + H2O + Nicotinamide adenine dinucleotide phosphate <=> 2-Oxoglutarate + H+ + Nicotinamide adenine dinucleotide phosphate - reduced + Ammonium  (cytosol)
   Genes: gdhA [WP_034342111_1]

Genes: glnA, speA, gdhA, BN2458_RS08135